Flavonoid, isoflavonoid, and polyphenol metabolism in Capnocytophaga ochracea str Holt 25
Subsystem of AGORA2 Capnocytophaga ochracea str Holt 25, a genome-scale metabolic model of Capnocytophaga ochracea str Holt 25, version 2.01. It holds 13 reactions and 13 genes.

1. S-Adenosyl-L-methionine:zymosterol C-methyltransferase (AMZMT)
   S-Adenosyl-L-methionine + zymosterol <=> S-Adenosyl-L-homocysteine + Fecosterol + proton  (cytosol)
   Genes: HMPREF1319_RS06910 or WP_002675167.1

2. S-Adenosyl-L-methionine: Cycloartenol Methyltransferase (CARTNLMT)
   S-Adenosyl-L-methionine + Cycloartenol <=> 24-Methylenecycloartanol + S-Adenosyl-L-homocysteine + proton  (cytosol)
   Genes: HMPREF1319_RS06910 or WP_002675167.1

3. S-adenosyl-L-methionine:16-methoxy-2,3-dihydro-3-hydroxytabersonine N-methyltransferase (MDHHTMT)
   16-Methoxy-2,3-dihydro-3-hydroxytabersonine + S-Adenosyl-L-methionine <=> S-Adenosyl-L-homocysteine + Deacetoxyvindoline + proton  (cytosol)
   Genes: WP_002671148.1 or HMPREF1319_RS09645

4. Deoxylimonate A-ring-lactonohydrolase (DOLH)
   Deoxylimonate + Water <=> Deoxylimononic acid D-ring-lactone + proton  (cytosol)
   Genes: WP_002671268.1 or WP_002673734.1

5. Malonyl-CoA:flavonol-3-O-beta-D-glucoside malonyltransferase (FBGMT)
   Flavonol 3-O-D-glucoside + Malonyl-CoA <=> Coenzyme A + Flavonol 3-O-(6-O-malonyl-beta-D-glucoside)  (cytosol)
   Genes: WP_002672789.1

6. malonyl-CoA:flavonol-3-O-beta-D-glucoside 6-O-malonyltransferase (FBGOMT)
   Isotrifoliin + Malonyl-CoA <=> Coenzyme A + Quercetin 3-O-malonylglucoside  (cytosol)
   Genes: WP_002672789.1

7. Gamma-Coniceine reductase (GCNCNR)
   gamma-Coniceine + Nicotinamide adenine dinucleotide phosphate - reduced <=> Coniine + Nicotinamide adenine dinucleotide phosphate  (cytosol)
   Genes: WP_002671058.1

8. Malonyl-CoA:anthranilate N-malonyltransferase (MCOAMT)
   anthranilate + Malonyl-CoA <=> Coenzyme A + N-Malonylanthranilate  (cytosol)
   Genes: WP_002675498.1 or HMPREF1319_RS04750

9. (R)-mandelate:NAD+ 2-oxidoreductase (MNDLTOR)
   Nicotinamide adenine dinucleotide + (R)-Mandelate <=> Benzoylformate + proton + Nicotinamide adenine dinucleotide - reduced  (cytosol)
   Genes: WP_002671810.1 or HMPREF1319_RS05450

10. (R)-(+)-Citronellal:NAD+ Oxidoreductase (RCTRNLOR)
   Water + Nicotinamide adenine dinucleotide + (R)-(+)-Citronellal <=> Citronellate + 2 proton + Nicotinamide adenine dinucleotide - reduced  (cytosol)
   Genes: WP_002671810.1 or HMPREF1319_RS05450

11. (S)-(-)-Citronellal:NAD+ Oxidoreductase (SCTRNLOR)
   Water + Nicotinamide adenine dinucleotide + (S)-3,7-Dimethyloct-6-enal <=> Citronellate + 2 proton + Nicotinamide adenine dinucleotide - reduced  (cytosol)
   Genes: WP_002671810.1 or HMPREF1319_RS05450

12. violaxanthin-neoxanthin isomerase (epoxide-opening) (VXNTHNNI)
   Violaxanthin <=> Neoxanthin  (cytosol)
   Genes: HMPREF1319_RS07270

13. violaxanthin-neoxanthin isomerase (epoxide-opening) (VXTHNNXI)
   9-cis-Neoxanthin <=> 9-cis-Violaxanthin  (cytosol)
   Genes: HMPREF1319_RS07270